AGORA2 Achromobacter xylosoxidans ERR2221245: Reactions with no subsystem
Organism: Achromobacter xylosoxidans ERR2221245
25 reactions and 18 genes.

- ADP [cytosol] + 4 proton [periplasm] + hydrogenphosphate [cytosol] → ATP [cytosol] + Water [cytosol] + 3 proton [cytosol]. ATP synthase (four protons for one ATP), periplasmatic, no gene assigned.
- 2 Ferrocytochrome C + 2 proton + 0.5 O2 → 2 Ferricytochrome c + Water in the cytosol. cytochrome-c oxidase (2 protons) (EC 1.9.3.1), encoded by (ERR2221245.contigs.RAST.CDS.2799 or ERR2221245.contigs.RAST.CDS.1461) or (ERR2221245.contigs.RAST.CDS.99 or ERR2221245.contigs.RAST.CDS.6) or (ERR2221245.contigs.RAST.CDS.2800 or ERR2221245.contigs.RAST.CDS.1460) or (ERR2221245.contigs.RAST.CDS.5 or ERR2221245.contigs.RAST.CDS.98) or (ERR2221245.contigs.RAST.CDS.4 or ERR2221245.contigs.RAST.CDS.97) or (ERR2221245.contigs.RAST.CDS.2800 or ERR2221245.contigs.RAST.CDS.1457).
- 2 Ferrocytochrome C [cytosol] + 6 proton [cytosol] + 0.5 O2 [cytosol] → 2 Ferricytochrome c [cytosol] + Water [cytosol] + 4 proton [periplasm]. cytochrome-c oxidase (H+/e- = 2), periplasmatic, no gene assigned.
- 2 proton [cytosol] + 0.5 O2 [cytosol] + Ubiquinol-8 [cytosol] → Water [cytosol] + 2 proton [periplasm] + Ubiquinone-8 [cytosol]. cytochrome oxidase bd (ubiquinol-8: 2 protons), periplasmatic, no gene assigned.
- Formate [cytosol] + 3 proton [cytosol] + Ubiquinone-8 [cytosol] → Carbon dioxide [cytosol] + 2 proton [periplasm] + Ubiquinol-8 [cytosol]. formate dehydrogenase (quinone-8: 2 protons), periplasmatic, no gene assigned.
- Reduced FMN + Isethionic acid + O2 → FMN + glycolaldehyde + Water + proton + Sulfite in the cytosol. FMNH2-dependent monooxygenase (EC 1.14.14.5), encoded by ERR2221245.contigs.RAST.CDS.3920.
- Reduced FMN + methanesulfonate + O2 → formaldehyde + FMN + Water + proton + Sulfite in the cytosol. FMNH2-dependent monooxygenase (methanesulfonate) (EC 1.14.14.34, 1.14.14.5, 1.14.14.), encoded by ERR2221245.contigs.RAST.CDS.3920.
- ethanesulfonate + Reduced FMN + O2 → Acetaldehyde + FMN + Water + proton + Sulfite in the cytosol. FMNH2-dependent monooxygenase (ethanesulfonate), encoded by ERR2221245.contigs.RAST.CDS.3920.
- butanesulfonate + Reduced FMN + O2 → Butanal + FMN + Water + proton + Sulfite in the cytosol. FMNH2-dependent monooxygenase (butanesulfonate) (EC 1.14.14.5), encoded by ERR2221245.contigs.RAST.CDS.3920.
- Reduced FMN + hexanesulfonate + O2 → FMN + Water + proton + hexanal + Sulfite in the cytosol. FMN-dependent monooxygenase (hexanesulfonate), encoded by ERR2221245.contigs.RAST.CDS.3920.
- Reduced FMN + O2 + sulfoacetate → FMN + glyoxylate + Water + proton + Sulfite in the cytosol. FMNH2-dependent monooxygenase (sulfoacetate), encoded by ERR2221245.contigs.RAST.CDS.3920.
- Reduced ferredoxin + Nicotinamide adenine dinucleotide phosphate ⇌ Oxidized ferredoxin + proton + Nicotinamide adenine dinucleotide phosphate - reduced in the cytosol. ferredoxin oxidoreductase (EC 1.18.1.2), encoded by ERR2221245.contigs.RAST.CDS.5499 or ERR2221245.contigs.RAST.CDS.4822.
- Hydrogen [cytosol] + 2 proton [cytosol] + Ubiquinone-8 [cytosol] → 2 proton [periplasm] + Ubiquinol-8 [cytosol]. hydrogenase (ubiquinone-8: 2 protons), periplasmatic, no gene assigned.
- proton + Nicotinamide adenine dinucleotide - reduced + Ubiquinone-8 → Nicotinamide adenine dinucleotide + Ubiquinol-8 in the cytosol. NADH dehydrogenase (ubiquinone-8 ) (EC 1.6.5.3), encoded by ERR2221245.contigs.RAST.CDS.3518.
- 4.5 proton [cytosol] + Nicotinamide adenine dinucleotide - reduced [cytosol] + Ubiquinone-8 [cytosol] → 3.5 proton [periplasm] + Nicotinamide adenine dinucleotide [cytosol] + Ubiquinol-8 [cytosol]. NADH dehydrogenase (ubiquinone-8 & 3.5 protons), periplasmatic, no gene assigned.
- 2 proton [cytosol] + Nitrate [cytosol] + Ubiquinol-8 [cytosol] → Water [cytosol] + 2 proton [periplasm] + Nitrite [cytosol] + Ubiquinone-8 [cytosol]. Nitrate reductase (Ubiquinol-8), periplasmatic, no gene assigned.
- 5 proton + 3 Nicotinamide adenine dinucleotide - reduced + Nitrite → 2 Water + 3 Nicotinamide adenine dinucleotide + Ammonium in the cytosol. nitrite Reductase (NADH) (EC 1.7.1.15), encoded by ERR2221245.contigs.RAST.CDS.3375 and ERR2221245.contigs.RAST.CDS.3376 and ERR2221245.contigs.RAST.CDS.3374.
- 5 proton + 3 Nicotinamide adenine dinucleotide phosphate - reduced + Nitrite → 2 Water + 3 Nicotinamide adenine dinucleotide phosphate + Ammonium in the cytosol. Nitrite reductase (NADP) (EC 1.7.1.4), encoded by ERR2221245.contigs.RAST.CDS.3375 or ERR2221245.contigs.RAST.CDS.3374.
- 2 proton [cytosol] + Menaquinol 8 [cytosol] + 0.5 O2 [cytosol] → Water [cytosol] + 2 proton [periplasm] + Menaquinone 8 [cytosol]. cytochrome oxidase bd (menaquinol-8: 2 protons), periplasmatic, no gene assigned.
- proton + Menaquinone 8 + Nicotinamide adenine dinucleotide - reduced → Menaquinol 8 + Nicotinamide adenine dinucleotide in the cytosol. NADH dehydrogenase (menaquinone-8 & 0 protons) (EC 1.6.5.3), encoded by ERR2221245.contigs.RAST.CDS.3518.
- 2 proton [cytosol] + Menaquinol 8 [cytosol] + Nitrate [cytosol] → Water [cytosol] + 2 proton [periplasm] + Menaquinone 8 [cytosol] + Nitrite [cytosol]. Nitrate reductase (Menaquinol-8), periplasmatic, no gene assigned.
- 0.0030965 10-Formyltetrahydrofolate + 0.0030965 2-Demethylmenaquinone 8 + 0.0030965 5-Methyltetrahydrofolate + 0.0030965 acyl carrier protein + 0.025011 Peptidoglycan polymer (n subunits) + 0.0030965 Adenosylcobalamin + 0.42793 L-alanine + 0.0030965 S-Adenosyl-L-methionine + 0.2467 L-arginine + 0.20083 L-asparagine + 0.20083 L-aspartate + 40.1102 ATP + 0.0030965 calcium(2+) + 0.0030965 Chloride + 0.010648 cardiolipin (tetraoctadecanoyl, n-C18:0) + 0.010648 cardiolipin (14-methyl-hexadecanoyl, anteiso-C17) + 0.010648 cardiolipin (15-methyl-hexadecanoyl, iso-C17) + 0.0030965 Coenzyme A + 0.0030965 Co2+ + 0.025011 core oligosaccharide lipid A + 0.084104 CTP + 0.0030965 Cu2+ + 0.076147 L-cysteine + 0.010392 dATP + 0.021643 dCTP + 0.021643 dGTP + DNA replication + 0.02504 dTDP-L-rhamnose + 0.010392 dTTP + 0.0030965 Flavin adenine dinucleotide oxidized + 0.0030965 Fe2+ + 0.0030965 Fe3+ + 0.21909 L-glutamine + 0.21909 L-glutamate + 0.50987 Glycine + 0.0030965 Reduced glutathione + 0.13541 GTP + 35.5403 Water + 0.079264 L-histidine + 0.2418 L-isoleucine + 0.0030965 potassium + 0.02504 KDO(2)-lipid IV(A) with laurate + 0.37539 L-leucine + 0.28544 L-lysine + 0.1278 L-methionine + 0.0030965 magnesium + 0.0030965 Mn2+ + 0.0030965 Menaquinone 8 + 0.0030965 Nicotinamide adenine dinucleotide + 0.0030965 Nicotinamide adenine dinucleotide phosphate + 0.010648 phosphatidylethanolamine (dioctadecanoyl, n-C18:0) + 0.010648 Phosphatidylethanolamine (14-methyl-hexadecanoyl, anteiso-C17) + 0.010648 Phosphatidylethanolamine (15-methyl-hexadecanoyl, iso-C17) + 0.010648 Phosphatidylglycerol (dioctadecanoyl, n-C18:0) + 0.010648 Phosphatidylglycerol (14-methyl-hexadecanoyl, anteiso-C17) + 0.010648 Phosphatidylglycerol (15-methyl-hexadecanoyl, iso-C17) + 0.15452 L-phenylalanine + 0.0030965 Protoheme + 0.18435 L-proline + Protein biosynthesis + 0.0030965 Putrescine + 0.0030965 Pyridoxal 5-phosphate + 0.0030965 Ubiquinone-8 + 0.0030965 Riboflavin + RNA transcription + 0.17946 L-serine + 0.0030965 Siroheme + 0.0030965 sulfate + 0.0030965 Spermidine + 0.0030965 5,6,7,8-Tetrahydrofolate + 0.0030965 Thiamine diphosphate + 0.21107 L-threonine + 0.047202 L-tryptophan + 0.12068 L-tyrosine + 0.025011 Undecaprenyl diphosphate + 0.090832 UTP + 0.35223 L-valine + 0.0030965 Zinc → 0.025011 Peptidoglycan polymer (n-1 subunits) + 40 ADP + 0.0030965 apoprotein + Produced biomass + 0.0030965 Cobinamide + 0.0030965 5,6-Dimethylbenzimidazole + 40 proton + 39.9969 hydrogenphosphate + 0.48459 Diphosphate in the cytosol. bio1, no gene assigned.
- proton [periplasm] + Menaquinol 8 [cytosol] + Trimethylamine N-oxide [periplasm] → Water [periplasm] + Menaquinone 8 [cytosol] + trimethylamine [periplasm]. Trimethylamine N-oxide reductase menaquinol 8 (extracellular) irreversible, periplasmatic, no gene assigned.
- 2-Demethylmenaquinol 8 [cytosol] + proton [periplasm] + Trimethylamine N-oxide [periplasm] ⇌ 2-Demethylmenaquinone 8 [cytosol] + Water [periplasm] + trimethylamine [periplasm]. Trimethylamine N-oxide reductase demethylmenaquinol 8 (extracellular), periplasmatic, no gene assigned.
- 2-Demethylmenaquinone 8 + proton + Nicotinamide adenine dinucleotide - reduced → 2-Demethylmenaquinol 8 + Nicotinamide adenine dinucleotide in the cytosol. NADH dehydrogenase (demethylmenaquinone-8 & 0 protons) (EC 1.6.5.3), encoded by ERR2221245.contigs.RAST.CDS.3518.

Genes: ERR2221245.contigs.RAST.CDS.2799, ERR2221245.contigs.RAST.CDS.1461, ERR2221245.contigs.RAST.CDS.99, ERR2221245.contigs.RAST.CDS.6, ERR2221245.contigs.RAST.CDS.2800, ERR2221245.contigs.RAST.CDS.1460, ERR2221245.contigs.RAST.CDS.5, ERR2221245.contigs.RAST.CDS.98, ERR2221245.contigs.RAST.CDS.4, ERR2221245.contigs.RAST.CDS.97, ERR2221245.contigs.RAST.CDS.1457, ERR2221245.contigs.RAST.CDS.3920, ERR2221245.contigs.RAST.CDS.5499, ERR2221245.contigs.RAST.CDS.4822, ERR2221245.contigs.RAST.CDS.3518, ERR2221245.contigs.RAST.CDS.3375, ERR2221245.contigs.RAST.CDS.3376, ERR2221245.contigs.RAST.CDS.3374